MapMan bin: Phytohormone action > signalling peptides > NCRP (non-cysteine-rich-peptide) category > DVL/ROT-peptide activity > DVL/RTFL-precursor polypeptide
Species: Dioscorea dumetorum
Database: MapMan bin assignment (PLAZA 5.0)
Identifier: 11.10.1.6.1
Parent bin: Phytohormone action > signalling peptides > NCRP (non-cysteine-rich-peptide) category > DVL/ROT-peptide activity

Genes assigned to this bin (3):
- DDU059G0271
- DDU188G0024
- DDU539G0086
